Organism: Anaerococcus octavius. Proteins placed by automatic annotation (unreviewed entries).

Sub-pathway: glycine from L-serine
Step 1 of 1: glycine hydroxymethyltransferase (EC 2.1.2.1). Genes: glyA (CYJ34_03850, A0A2I1MA23)
  (6R)-5,10-methylene-5,6,7,8-tetrahydrofolate + glycine + H2O = (6S)-5,6,7,8-tetrahydrofolate + L-serine [RHEA:15481]

Pathway: glycine biosynthesis (amino-acid biosynthesis) in Anaerococcus octavius.
